Teichoic acid biosynthesis - Romboutsia ilealis
KEGG pathway ril00552
Organism: Romboutsia ilealis (Prokaryotes > Bacteria > Clostridia > Romboutsia)
Derived from the reference map by orthology, which does not show that the pathway is active here.
Only part of this genome's gene assignments is listed here.
Class: Metabolism > Glycan biosynthesis and metabolism

Reactions
di-trans,poly-cis-Undecaprenyl diphosphate => di-trans,poly-cis-Undecaprenyl phosphate. di-trans,poly-cis-Undecaprenyl diphosphate + H2O <=> di-trans,poly-cis-Undecaprenyl phosphate + Orthophosphate (R05627, EC 3.6.1.27). Catalysed by undecaprenyl-diphosphatase: CRIB_1787.
N-Acetyl-alpha-D-glucosaminyl-diphospho-ditrans,octacis-undecaprenol + UDP-N-acetyl-D-mannosamine => N-Acetyl-beta-D-mannosaminyl-(1->4)-N-acetyl-alpha-D-glucosaminyl-diphospho-ditrans,octacis-undecaprenol. UDP-N-acetyl-D-mannosamine + N-Acetyl-alpha-D-glucosaminyl-diphospho-ditrans,octacis-undecaprenol <=> N-Acetyl-beta-D-mannosaminyl-(1->4)-N-acetyl-alpha-D-glucosaminyl-diphospho-ditrans,octacis-undecaprenol + UDP (R06129, EC 2.4.1.187). Catalysed by N-acetylglucosaminyldiphosphoundecaprenol N-acetyl-beta-D-mannosaminyltransferase: CRIB_2061.
UDP-D-glucose + 1,2-Diacyl-sn-glycerol => beta-Glc-DAG. UDP-D-glucose + 1,2-Diacyl-sn-glycerol <=> UDP + beta-Glc-DAG (R12898, EC 2.4.1.315). Catalysed by processive 1,2-diacylglycerol beta-glucosyltransferase: CRIB_1773.
UDP-D-glucose + beta-Glc-DAG => Glc2-DAG. UDP-D-glucose + beta-Glc-DAG <=> UDP + Glc2-DAG (R12899, EC 2.4.1.315). Catalysed by processive 1,2-diacylglycerol beta-glucosyltransferase: CRIB_1773.
